Organism: Pisum sativum
Source: MapMan bin assignment (PLAZA 5.0)

Genes assigned to this bin (6):
Psat2g047920 Psat3g187960 Psat4g054640 Psat5g187280 Psat6g055960 Psat7g082760

MapMan bin: Cytoskeleton organisation > microfilament network > myosin microfilament-based motor protein activities > myosin receptor (MyoB)
Identifier: 20.2.4.3
Parent bin: Cytoskeleton organisation > microfilament network > myosin microfilament-based motor protein activities
